Organism: Nitratidesulfovibrio vulgaris str. Hildenborough. Proteins placed by automatic annotation (unreviewed entries).

Sub-pathway: L-threonine from L-aspartate
Step 1 of 5: aspartate kinase (EC 2.7.2.4). Genes: DVU_1913 (Q72AS8)
  L-aspartate + ATP = 4-phospho-L-aspartate + ADP [RHEA:23776]
Step 2 of 5: aspartate-semialdehyde dehydrogenase (EC 1.2.1.11). Genes: asd (DVU_3048, Q726Q8)
  L-aspartate 4-semialdehyde + phosphate + NADP(+) = 4-phospho-L-aspartate + NADPH + H(+) [RHEA:24284]
Step 3 of 5: homoserine dehydrogenase (EC 1.1.1.3). Genes: hom (DVU_0890, Q72DN9)
  L-homoserine + NADP(+) = L-aspartate 4-semialdehyde + NADPH + H(+) [RHEA:15761]

Pathway: L-threonine biosynthesis (amino-acid biosynthesis) in Nitratidesulfovibrio vulgaris str. Hildenborough.
